L-proline biosynthesis in Sulfurimonas marina

Class: Amino-acid biosynthesis. Proteins placed by automatic annotation (unreviewed entries).

Sub-pathway: L-glutamate 5-semialdehyde from L-glutamate
Step 1 of 2: glutamate 5-kinase (EC 2.7.2.11). Genes: proB (FJR03_04195, A0A7M1AUD6), proB (FJR03_10260, A0A7M1AXC9)
  L-glutamate + ATP = L-glutamyl 5-phosphate + ADP [RHEA:14877]
Step 2 of 2: glutamate-5-semialdehyde dehydrogenase (EC 1.2.1.41). Genes: proA (FJR03_04520, A0A7M1AXE4)
  L-glutamate 5-semialdehyde + phosphate + NADP(+) = L-glutamyl 5-phosphate + NADPH + H(+) [RHEA:19541]

Sub-pathway: L-proline from L-glutamate 5-semialdehyde
Step 1 of 1: pyrroline-5-carboxylate reductase (EC 1.5.1.2). Genes: proC (FJR03_04515, A0A7M1AUD7)
  L-proline + NAD(+) = (S)-1-pyrroline-5-carboxylate + NADH + 2 H(+) [RHEA:14105]
  L-proline + NADP(+) = (S)-1-pyrroline-5-carboxylate + NADPH + 2 H(+) [RHEA:14109]
